Organism: Eubacterium ventriosum. Proteins placed by automatic annotation (unreviewed entries).

Sub-pathway: L-isoleucine from 2-oxobutanoate
Step 1 of 4: acetolactate synthase (EC 2.2.1.6). Genes: DW944_02590 (A0A413RBQ5), ilvB (DW944_03360, A0A413RC76)
  2 pyruvate + H(+) = (2S)-2-acetolactate + CO2 [RHEA:25249]
Step 2 of 4: ketol-acid reductoisomerase (NADP(+)) (EC 1.1.1.86); ketol-acid reductoisomerase [NAD(P)(+)] (EC 1.1.1.383). Genes: ilvC (DW944_02595, A0A413S665)
  (2R)-2,3-dihydroxy-3-methylbutanoate + NADP(+) = (2S)-2-acetolactate + NADPH + H(+) [RHEA:22068]
  (2R,3R)-2,3-dihydroxy-3-methylpentanoate + NADP(+) = (S)-2-ethyl-2-hydroxy-3-oxobutanoate + NADPH + H(+) [RHEA:13493]
Step 3 of 4: dihydroxy-acid dehydratase (EC 4.2.1.9). Genes: ilvD (DW944_03355, A0A413RC37)
  (2R)-2,3-dihydroxy-3-methylbutanoate = 3-methyl-2-oxobutanoate + H2O [RHEA:24809]
  (2R,3R)-2,3-dihydroxy-3-methylpentanoate = (S)-3-methyl-2-oxopentanoate + H2O [RHEA:27694]
Step 4 of 4: branched-chain-amino-acid transaminase (EC 2.6.1.42). Genes: DW944_08035 (A0A414R510)
  L-leucine + 2-oxoglutarate = 4-methyl-2-oxopentanoate + L-glutamate [RHEA:18321]
  L-valine + 2-oxoglutarate = 3-methyl-2-oxobutanoate + L-glutamate [RHEA:24813]
  L-isoleucine + 2-oxoglutarate = (S)-3-methyl-2-oxopentanoate + L-glutamate [RHEA:24801]

Pathway: L-isoleucine biosynthesis (amino-acid biosynthesis) in Eubacterium ventriosum.
